Organism: Streptomonospora litoralis M2, genome GCF_004323735.1 (Actinomycetota); 8 of 13 orthologous groups of one pathway present.

- PanB, Ketopantoate hydroxymethyltransferase (COG0413; EC 2.1.2.11): EKD16_RS09510 (WP_131098056.1, 280 aa)
- PanE, Ketopantoate reductase (COG1893; EC 1.1.1.169): EKD16_RS11920 (WP_131098443.1, 343 aa), EKD16_RS13570 (WP_131098722.1, 309 aa)
- PanD, Aspartate 1-decarboxylase (COG0853; EC 4.1.1.11): EKD16_RS13950 (WP_131098786.1, 137 aa)
- PanC, Pantothenate synthetase (pantoate--beta-alanine ligase, AMP-forming) (COG0414; EC 6.3.2.1): EKD16_RS21085 (WP_131100709.1, 291 aa)
- CoaA, Pantothenate kinase (COG1072; EC 2.7.1.33): EKD16_RS20330 (WP_131102822.1, 301 aa), EKD16_RS23905 (WP_131101621.1, 282 aa)
- CoaBC, Phosphopantothenoylcysteine synthetase (COG0452; EC 4.1.1.36;EC 6.3.2.5): EKD16_RS10000 (WP_131098134.1, 408 aa)
- CoaD, Phosphopantetheine adenylyltransferase (COG0669; EC 2.7.7.3): EKD16_RS19195 (WP_131099792.1, 161 aa)
- CoaE, Dephospho-CoA kinase (COG0237; EC 2.7.1.24): EKD16_RS10680 (WP_207391495.1, 197 aa)
Not found in this genome: GadA (COG0076), aPPS (COG1701), PanK (COG5146), PoK (COG1829), CAB4 (COG1019)

Pathway or system: Pantothenate/CoA biosynthesis.
